Organism: Saccharum spontaneum
Source: WildsugarcaneCyc enzyme list, placed on PMN pathways by enzyme name (computationally predicted pathway/genome database)

Reactions in order:
1. H+ + teasterone + NADPH + dioxygen => 7-oxateasterone + NADP+ + H2O (EC 1.14.13)
   no enzyme is linked to this step in the database
2. 7-oxateasterone => 7-oxatyphasterol
   no enzyme is linked to this step in the database
3. H+ + typhasterol + NADPH + dioxygen => 7-oxatyphasterol + NADP+ + H2O (EC 1.14.13)
   no enzyme is linked to this step in the database
4. campesterol => campest-4-en-3β-ol (EC 5.3.3.1)
   no enzyme is linked to this step in the database
5. campest-4-en-3β-ol + NAD+ => campest-4-en-3-one + NADH + H+ (EC 1.1.1.357)
   no enzyme is linked to this step in the database
6. H+ + campest-4-en-3-one + dioxygen + NADPH => (22α)-hydroxy-campest-4-en-3-one + H2O + NADP+ (EC 1.14.13)
   enzyme: campest-4-en-3-one hydroxylase, encoded by SSPON.04G0009490-2D, SSPON.05G0009380-1A, SSPON.01G0036630-1B, SSPON.01G0036630-1P, SSPON.01G0036640-1B, SSPON.05G0009380-3C, SSPON.05G0009380-1T, SSPON.04G0009490-1A
7. H+ + campesterol + dioxygen + NADPH => (22α)-hydroxy-campesterol + H2O + NADP+ (EC 1.14.13)
   enzyme: campesterol,NADPH:oxygen oxidoreductase, encoded by SSPON.04G0009490-2D, SSPON.05G0009380-1A, SSPON.01G0036630-1B, SSPON.01G0036630-1P, SSPON.01G0036640-1B, SSPON.05G0009380-3C, SSPON.05G0009380-1T, SSPON.04G0009490-1A
8. (22α)-hydroxy-campesterol + an oxidized electron carrier => (22α)-hydroxy-campest-4-en-3-one + a reduced two electron carrier (EC 1.1.99)
   no enzyme is linked to this step in the database
9. H+ + (22α)-hydroxy-campest-4-en-3-one + NADPH => (22S,24R)-22-hydroxy-5α-ergostan-3-one + NADP+ (EC 1.3.1)
   no enzyme is linked to this step in the database
   follows step 6
10. H+ + campest-4-en-3-one + NADPH => (5α)-campestan-3-one + NADP+ (EC 1.3.1)
   no enzyme is linked to this step in the database
   follows step 5
11. H+ + (5α)-campestan-3-one + dioxygen + NADPH => (22S,24R)-22-hydroxy-5α-ergostan-3-one + H2O + NADP+ (EC 1.14.13)
   no enzyme is linked to this step in the database
12. (22S,24R)-22-hydroxy-5α-ergostan-3-one + a reduced two electron carrier => 6-deoxocathasterone + an oxidized electron carrier (EC 1.1)
   no enzyme is linked to this step in the database
   follows step 9
13. (5α)-campestan-3-one + a reduced two electron carrier => campestanol + an oxidized electron carrier (EC 1.1)
   no enzyme is linked to this step in the database
   follows step 10
14. H+ + campestanol + dioxygen + NADPH => 6-deoxocathasterone + H2O + NADP+ (EC 1.14.13)
   enzyme: campestanol hydroxylase, encoded by SSPON.04G0009490-2D, SSPON.05G0009380-1A, SSPON.01G0036630-1B, SSPON.01G0036630-1P, SSPON.01G0036640-1B, SSPON.05G0009380-3C, SSPON.05G0009380-1T, SSPON.04G0009490-1A
15. 6-deoxocathasterone + dioxygen + a reduced two electron carrier => 6-deoxoteasterone + H2O + an oxidized electron carrier (EC 1.14.99)
   enzyme: 6-deoxocathasterone hydroxylase, encoded by SSPON.05G0019870-1A, SSPON.05G0019870-1P, SSPON.05G0019870-2C, SSPON.05G0019870-3D, SSPON.02G0051010-2D
   follows step 12
16. 6-deoxoteasterone + an oxidized electron carrier => 3-dehydro-6-deoxoteasterone + a reduced two electron carrier (EC 1.1)
   no enzyme is linked to this step in the database
17. (22S,24R)-22-hydroxy-5α-ergostan-3-one + dioxygen + NADPH + H+ => 3-dehydro-6-deoxoteasterone + NADP+ + H2O (EC 1.14.13.112)
   enzyme: (22S)-22-hydroxy-5alpha-campestan-3-one C-23 hydroxylase, encoded by SSPON.01G0056120-1C, SSPON.03G0036780-1B, SSPON.03G0036790-1B, SSPON.07G0024910-1B, SSPON.07G0025570-1B, SSPON.07G0025570-1P, SSPON.07G0025570-3D, SSPON.03G0036780-2C, SSPON.03G0036780-3D
   follows step 9
18. H+ + (22α)-hydroxy-campest-4-en-3-one + NADPH + dioxygen => (22R,23R)-22,23-dihydroxy-campest-4-en-3-one + NADP+ + H2O (EC 1.14.13)
   enzyme: (22S)-22-hydroxy-campest-4-en-3-one C-23 hydroxylase, encoded by SSPON.01G0056120-1C, SSPON.03G0036780-1B, SSPON.03G0036790-1B, SSPON.07G0024910-1B, SSPON.07G0025570-1B, SSPON.07G0025570-1P, SSPON.07G0025570-3D, SSPON.03G0036780-2C, SSPON.03G0036780-3D
   follows step 8
19. H+ + (22α)-hydroxy-campesterol + NADPH + dioxygen => (22R,23R)-22,23-dihydroxycampesterol + NADP+ + H2O (EC 1.14.13)
   enzyme: (22S)-22-hydroxy-campesterol C-23 hydroxylase, encoded by SSPON.01G0056120-1C, SSPON.03G0036780-1B, SSPON.03G0036790-1B, SSPON.07G0024910-1B, SSPON.07G0025570-1B, SSPON.07G0025570-1P, SSPON.07G0025570-3D, SSPON.03G0036780-2C, SSPON.03G0036780-3D
   follows step 7
20. (22R,23R)-22,23-dihydroxycampesterol + an oxidized electron carrier => (22R,23R)-22,23-dihydroxy-campest-4-en-3-one + a reduced two electron carrier (EC 1.1.99)
   no enzyme is linked to this step in the database
21. (22R,23R)-22,23-dihydroxy-campest-4-en-3-one + a reduced two electron carrier => 3-dehydro-6-deoxoteasterone + an oxidized electron carrier (EC 1.1)
   no enzyme is linked to this step in the database
   follows step 18
22. 3-dehydro-6-deoxoteasterone + a reduced two electron carrier => 6-deoxotyphasterol + an oxidized electron carrier (EC 1.1)
   no enzyme is linked to this step in the database
   follows step 17, 16
23. a reduced two electron carrier + (22S,24R)-22-hydroxy-5α-ergostan-3-one => 3-epi-6-deoxocathasterone + an oxidized electron carrier (EC 1.1.99)
   no enzyme is linked to this step in the database
   follows step 9
24. H+ + 3-epi-6-deoxocathasterone + NADPH + dioxygen => 6-deoxotyphasterol + NADP+ + H2O (EC 1.14.13)
   enzyme: 3-epi-6-deoxocathasterone C-23 hydroxylase, encoded by SSPON.01G0056120-1C, SSPON.03G0036780-1B, SSPON.03G0036790-1B, SSPON.07G0024910-1B, SSPON.07G0025570-1B, SSPON.07G0025570-1P, SSPON.07G0025570-3D, SSPON.03G0036780-2C, SSPON.03G0036780-3D

Genes (22): SSPON.04G0009490-2D, SSPON.05G0009380-1A, SSPON.01G0036630-1B, SSPON.01G0036630-1P, SSPON.01G0036640-1B, SSPON.05G0009380-3C, SSPON.05G0009380-1T, SSPON.04G0009490-1A, SSPON.05G0019870-1A, SSPON.05G0019870-1P, SSPON.05G0019870-2C, SSPON.05G0019870-3D, SSPON.02G0051010-2D, SSPON.01G0056120-1C, SSPON.03G0036780-1B, SSPON.03G0036790-1B, SSPON.07G0024910-1B, SSPON.07G0025570-1B, SSPON.07G0025570-1P, SSPON.07G0025570-3D, SSPON.03G0036780-2C, SSPON.03G0036780-3D

Pathway name: superpathway of C28 brassinosteroid biosynthesis

Identifier: PWY-6544
Sub-pathways: brassinosteroid biosynthesis II
Evidence in the reference record: experimental
References: PMID 17138693, 12529536

Summary (from the reference record of this pathway):
Brassinosteroids (BRs) are steroidal hormones that regulate the growth and development of plants. The most abundant and widely occurring BRs are C28 steroids, and among them, brassinolide (BL) is the most biologically active one. The biosynthesis pathway of BL was initially elucidated by extensive metabolic studies which suggested parallel-branched pathways, namely the early and late C-6 oxidation pathways (brassinosteroid biosynthesis I). In all plant species examined to date, the 6-deoxo intermediates are predominant indicating that the late C-6 oxidation branch is the main route. Following the identification and biochemical characterization of CYP P450s involved in BR biosynthesis, an early C-22 oxidation branch (brassinosteroid biosynthesis II) was proposed which was indicated to be the dominant route leading to BL biosynthesis. More recently, a new shortcut via C-23 hydroxylation following C-22 oxidation was demonstrated (brassinosteroid biosynthesis II). Additional modifications (for example, lactonization) of the intermediates have also been reported [PMID 18685225]. The BL biosynthesis pathway may be best represented as a grid where substantial interconnections between the different proposed routes exist [PMID 17138693, 12529536].
